Lycopene catabolism

Organism: Gossypium raimondii
Source: Plant Reactome R-GRA-9609352; GO: lycopene catabolic process (GO:1901176)

Inferred computationally, by protein orthology, from the curated rice pathway; names of forms and residue numbers follow that pathway's proteins.

Parent pathway: Secondary metabolism

Steps (the source gives no order):

Step 1: 4,8,13-trimethylhexadeca-heptaenedial biosynthesis from lycopene
trans-lycopene + O2 → pseudoionone + 4,8,13-trimethylhexadeca-heptaenedial
Compartment: plastid stroma
Where:
  trans-lycopene = lycopene

Step 2: 4,9,13-trimethyltetradeca-2,4,6,8,10,12-hexaene-1,14-dial biosynthesis from lycopene
trans-lycopene + O2 → pseudoionone + 4,9,13-trimethyltetradeca-2,4,6,8,10,12-hexaene-1,14-dial
Compartment: plastid stroma

Step 3: 4,9-dimethyldodeca-2,4,6,8,10-pentaene-1,12-dial biosynthesis from lycopene
trans-lycopene + O2 → pseudoionone + 4,9-dimethyldodeca-2,4,6,8,10-pentaene-1,12-dial
Compartment: plastid stroma
Catalyst: LOC105790576 [cytosol], carotenoid dioxygenase activity
Where:
  4,9-dimethyldodeca-2,4,6,8,10-pentaene-1,12-dial = 4,9-dimethyldodeca-2,4,6,8,10-pentaenedial

Participating genes (1): LOC105790576